Valine, leucine, and isoleucine metabolism in Staphylococcus vitulinus F1028
Subsystem of AGORA2 Staphylococcus vitulinus F1028, a genome-scale metabolic model of Staphylococcus vitulinus F1028, version 2.01. It holds 37 reactions and 27 genes.

reaction | equation | compartment | EC | gene rule | PMID
(S)-2-methylbutanoyl-CoA:enzyme N6-(dihydrolipoyl)lysine S-(2-methylbutanoyl)transferase | 2-methylbutanoyl-CoA(4-) + dihydrolipoamide <-> S-(2-Methylbutanoyl)-dihydrolipoamide + CoA | cytosol | 2.3.1.168 | g.25042.CDS.1615 or g.25042.CDS.1771 | -
3-methylbutanoyl-CoA:enzyme N6-(dihydrolipoyl)lysine | dihydrolipoamide + Isovaleryl-CoA <-> S-(2-Methylbutanoyl)-dihydrolipoamide + CoA | cytosol | 2.3.1.168 | g.25042.CDS.1615 or g.25042.CDS.1771 | -
LPAMMBT2 | 2-Methyl-1-hydroxybutyl-TPP + lipoamide <-> S-(2-Methylbutanoyl)-dihydrolipoamide + Thiamine diphosphate | cytosol | 1.2.4.4 | g.25042.CDS.1397 and g.25042.CDS.1001 | -
Branched-chain alpha-keto acid dehydrogenase, E1 component, beta subunit (EC 1.2.4.4) | 3-methyl-2-oxobutanoate + H+ + Thiamine diphosphate -> 2-Methyl-1-hydroxypropyl-TPP + CO2 | cytosol | 1.2.4.4 | g.25042.CDS.1397 and g.25042.CDS.1001 | -
LPAMMPT | 2-Methyl-1-hydroxypropyl-TPP + lipoamide <-> S-(2-Methylpropanoyl)-dihydrolipoamide + Thiamine diphosphate | cytosol | 1.2.4.4 | g.25042.CDS.1397 and g.25042.CDS.1001 | -
2-methylpropanoyl-coa[c]:enzyme N6-(dihydrolipoyl)lysine | dihydrolipoamide + isobutyryl-CoA(4-) <-> S-(2-Methylpropanoyl)-dihydrolipoamide + CoA | cytosol | 2.3.1.168 | g.25042.CDS.1615 or g.25042.CDS.1771 | -
3 methyl 2 oxopentanoate decarboxylase | 3-methyl-2-oxopentanoate + H+ + Thiamine diphosphate -> 2-Methyl-1-hydroxybutyl-TPP + CO2 | cytosol | 1.2.4.4 | g.25042.CDS.1397 and g.25042.CDS.1001 | -
4-methyl-2-oxopentanoate decarboxylase | 4-methyl-2-oxopentanoate + H+ + Thiamine diphosphate -> 3-Methyl-1-hydroxybutyl-TPP + CO2 | cytosol | 1.2.4.4 | g.25042.CDS.1001 and g.25042.CDS.1397 | -
LPAMMBT | 3-Methyl-1-hydroxybutyl-TPP + lipoamide <-> S-(3-Methylbutanoyl)-dihydrolipoamide + Thiamine diphosphate | cytosol | 1.2.4.4 | g.25042.CDS.1001 and g.25042.CDS.1397 | -
(S)-2-Aceto-2-hydroxybutanoate pyruvate-lyase (carboxylating) | 2-Oxobutanoate + Hydroxy ethyl Thiamin diphosphate <-> (S)-2-Aceto-2-hydroxybutanoate + Thiamine diphosphate | cytosol | 2.2.1.6 | 1167632.5.1061_6.peg or 1167632.5.1062_7.peg | -
(S)-2-Aceto-2-hydroxybutanoate isomerase | (S)-2-Aceto-2-hydroxybutanoate <-> (R)-3-Hydroxy-3-methyl-2-oxopentanoate | cytosol | 1.1.1.86, 5.4.99.3 | g.25042.CDS.1293 or g.25042.CDS.1293 | -
(R)-2,3-Dihydroxy-3-methylpentanoate:NADP+ oxidoreductase | (R)-2,3-Dihydroxy-3-methylpentanoate + NADP+ <-> (R)-3-Hydroxy-3-methyl-2-oxopentanoate + H+ + NADPH | cytosol | 1.1.1.86 | g.25042.CDS.1293 or g.25042.CDS.1293 | -
ketol-acid reductoisomerase (2-Acetolactate) | (S)-2-Aceto-2-hydroxybutanoate + H+ + NADPH <-> (R)-2,3-Dihydroxy-3-methylpentanoate + NADP+ | cytosol | 1.1.1.86 | 1167632.5.1063.peg | -
Dihydroxy-acid dehydratase (2,3-dihydroxy-3-methylpentanoate) | (R)-2,3-Dihydroxy-3-methylpentanoate -> 3-methyl-2-oxopentanoate + H2O | cytosol | 4.2.1.9 | 1167632.5.1060.peg | -
Isoleucine Transaminase | 2-Oxoglutarate + L-isoleucine <-> 3-methyl-2-oxopentanoate + L-glutamate | cytosol | 2.6.1.42 | 1167632.5.2488_18.peg or 1167632.5.2512_18.peg | -
Leucine Transaminase | 2-Oxoglutarate + L-leucine <-> 4-methyl-2-oxopentanoate + L-glutamate | cytosol | 2.6.1.42, 2.6.1.6, 2.6.1.67 | 1167632.5.2488_18.peg or 1167632.5.2512_18.peg | -
Valine Transaminase | 2-Oxoglutarate + L-valine <-> 3-methyl-2-oxobutanoate + L-glutamate | cytosol | 2.6.1.42, 2.6.1.6 | 1167632.5.2488_18.peg or 1167632.5.2512_18.peg | -
3-methyl-2-oxobutanoate synthase | 3-Carboxy-3-hydroxy-4-methylpentanoate + CoA + H+ <-> 3-methyl-2-oxobutanoate + Acetyl-CoA + H2O | cytosol | 2.3.3.13, 4.1.3.12 | 1167632.5.1064.peg or 1167632.5.1065.peg | -
Valine dehydrogenase (NAD+) | H2O + NAD+ + L-valine <-> 3-methyl-2-oxobutanoate + H+ + NADH + Ammonium | cytosol | 1.4.1.23 | 1167632.5.1014.peg | -
pyruvatethiamin diphosphate acetaldehydetransferase | H+ + Pyruvate + Thiamine diphosphate -> CO2 + Hydroxy ethyl Thiamin diphosphate | cytosol | 2.2.1.6 | g.25042.CDS.1542 or (g.25042.CDS.1418 and g.25042.CDS.1047) or (g.25042.CDS.931 and g.25042.CDS.828) or g.25042.CDS.1542 | -
2-Acetolactate pyruvate-lyase (carboxylating) | (S)-2-Acetolactate + Thiamine diphosphate <-> Hydroxy ethyl Thiamin diphosphate + Pyruvate | cytosol | 2.2.1.6 | 1167632.5.1061_6.peg or 1167632.5.1062_7.peg | -
Lipoamide synthase | S-Acetyldihydrolipoamide + Thiamine diphosphate -> Hydroxy ethyl Thiamin diphosphate + lipoamide | cytosol | 1.2.4.1 | g.25042.CDS.931 and g.25042.CDS.828 | -
(S)-2-methylbutanoyl-CoA:oxygen 2,3-oxidoreductase | 2 2-methylbutanoyl-CoA(4-) + O2 -> 2 2-methylcrotonoyl-CoA(4-) + 2 H2O | cytosol | 1.3.8.1 | g.25042.CDS.1846 | -
acyl-CoA dehydrogenase (Isobutiryl-CoA) | 2 isobutyryl-CoA(4-) + O2 -> 2 2-Methylprop-2-enoyl-CoA + 2 H2O | cytosol | 1.3.8.1 | g.25042.CDS.1846 | -
dihydroxy-acid dehydratase (2,3-dihydroxy-3-methylbutanoate) | (R)-2,3-Dihydroxy-3-methylbutanoate -> 3-methyl-2-oxobutanoate + H2O | cytosol | 4.2.1.9 | 1167632.5.1060.peg | -
3 hydroxyisobutyrate dehydrogenase | 3-hydroxy-2-methylpropanoate + NAD+ -> 2-methyl-3-oxopropanoate + H+ + NADH | cytosol | 1.1.1.31 | g.25042.CDS.1717 | -
(2R,3S)-3-methylmalate:NAD+ oxidoreductase | D-erythro-3-Methylmalate + NAD+ -> 2-Oxobutanoate + CO2 + NADH | cytosol | - | 1167632.5.1066.peg | -
3-isopropylmalate dehydrogenase (EC 1.1.1.85) | 3-Carboxy-2-hydroxy-4-methylpentanoate + NAD+ <-> 3-Carboxy-4-methyl-2-oxopentanoate + H+ + NADH | cytosol | 1.1.1.85 | 1167632.5.1066.peg | -
2-Oxo-4-methyl-3-carboxypentanoate decarboxylation | 3-Carboxy-4-methyl-2-oxopentanoate + H+ -> 4-methyl-2-oxopentanoate + CO2 | cytosol | 1.1.1.85 | - | -
3-isopropylmalate dehydratase | 3-Carboxy-2-hydroxy-4-methylpentanoate <-> 2-Isopropylmaleate + H2O | cytosol | 4.2.1.33 | 1167632.5.1067_15.peg or 1167632.5.1068_16.peg | -
2-isopropylmalate hydratase | 2-Isopropylmaleate + H2O <-> 3-Carboxy-3-hydroxy-4-methylpentanoate | cytosol | 4.2.1.33 | 1167632.5.1067_15.peg or 1167632.5.1068_16.peg | -
ketol-acid reductoisomerase (2,3-dihydroxy-3-methylbutanoate) | (R)-2,3-Dihydroxy-3-methylbutanoate + NADP+ <-> (S)-2-Acetolactate + H+ + NADPH | cytosol | 1.1.1.86 | 1167632.5.1063.peg | -
(S)-2-Acetolactate isomerase | (S)-2-Acetolactate <-> 2-Oxo-3-hydroxyisovalerate | cytosol | 5.4.99.3, 1.1.1.86 | 1167632.5.1063.peg | -
ketol-acid reductoisomerase (2,3-dihydroxy-3-methylbutanoate) | (R)-2,3-Dihydroxy-3-methylbutanoate + NADP+ <-> 2-Oxo-3-hydroxyisovalerate + H+ + NADPH | cytosol | 1.1.1.86 | 1167632.5.1063.peg | -
L-leucine:NAD+ oxidoreductase(deaminating) irreversible | H2O + L-leucine + NAD+ -> 4-methyl-2-oxopentanoate + H+ + NADH + Ammonium | cytosol | - | 1167632.5.1014.peg | -
ile-L[c]:nad[c]+ oxidoreductase(deaminating) irreversible | H2O + L-isoleucine + NAD+ -> 3-methyl-2-oxopentanoate + H+ + NADH + Ammonium | cytosol | - | 1167632.5.1014.peg | -
2-Methylacetyl-CoA thiolase | 2-methylacetoacetyl-CoA(4-) + CoA -> Acetyl-CoA + Propanoyl-CoA | cytosol | 2.3.1.16 | g.25042.CDS.1563 or g.25042.CDS.2157 or g.25042.CDS.100 | -